Lipid IV(A) biosynthesis in Neisseria zalophi

Class: Glycolipid biosynthesis. Proteins placed by automatic annotation (unreviewed entries).

Sub-pathway: lipid IV(A) from (3R)-3-hydroxytetradecanoyl-[acyl-carrier-protein] and UDP-N-acetyl-alpha-D-glucosamine
Step 1 of 6: acyl-[acyl-carrier-protein]--UDP-N-acetylglucosamine O-acyltransferase (EC 2.3.1.129). Genes: lpxA (D0T92_02040, A0A5J6PXF2)
  a (3R)-hydroxyacyl-[ACP] + UDP-N-acetyl-alpha-D-glucosamine = a UDP-3-O-[(3R)-3-hydroxyacyl]-N-acetyl-alpha-D-glucosamine + holo-[ACP] [RHEA:67812]
Step 2 of 6: UDP-3-O-acyl-N-acetylglucosamine deacetylase (EC 3.5.1.108). Genes: lpxC (D0T92_01265, A0A5J6PW61)
  a UDP-3-O-[(3R)-3-hydroxyacyl]-N-acetyl-alpha-D-glucosamine + H2O = a UDP-3-O-[(3R)-3-hydroxyacyl]-alpha-D-glucosamine + acetate [RHEA:67816]
Step 4 of 6: UDP-2,3-diacylglucosamine diphosphatase (EC 3.6.1.54). Genes: lpxH (D0T92_09445, A0A5J6PVM4)
  UDP-2-N,3-O-bis[(3R)-3-hydroxytetradecanoyl]-alpha-D-glucosamine + H2O = 2-N,3-O-bis[(3R)-3-hydroxytetradecanoyl]-alpha-D-glucosaminyl 1-phosphate + UMP + 2 H(+) [RHEA:25213]
Step 6 of 6: tetraacyldisaccharide 4'-kinase (EC 2.7.1.130). Genes: lpxK (D0T92_10390, A0A5J6Q1P0)
  a lipid A disaccharide + ATP = a lipid IVA + ADP + H(+) [RHEA:67840]
